Target: Mapk13
Organism: Mus musculus (translated from human by orthology)
Identifier: Q9Z1B7
Protein name: Mitogen-activated protein kinase 13

Regulation collected from pathway and interaction resources:
Map2k3 (Dual specificity mitogen-activated protein kinase kinase 3) activates Mapk13 [ACSN, Cui2007, KEGG-MEDICUS, NCI-PID, PhosphoSite, SIGNOR, SignaLink3, Wang, dbPTM, iPTMnet; PMID 11274345, 12738796, 18855897, 21614932, 9790884, 10066767, 11242034, 23331499, 18083107, 9374491]
Map2k6 (Dual specificity mitogen-activated protein kinase kinase 6) activates Mapk13 [ACSN, Cui2007, HPRD, KEGG-MEDICUS, PhosphoPoint, PhosphoSite, Reactome, SIGNOR, SignaLink3, Wang, iPTMnet; PMID 11274345, 12738796, 18855897, 21614932, 9218798, 10201954, 10066767, 11242034, 8663074, 23331499]
Eef2k (Eukaryotic elongation factor 2 kinase) acts on Mapk13 [HPRD, PhosphoPoint; PMID 11500363, 12171600]
Mapk8ip2 (C-Jun-amino-terminal kinase-interacting protein 2) activates Mapk13 [SignaLink3; PMID 12244047, 23331499]
Mapkapk3 (MAP kinase-activated protein kinase 3) acts on Mapk13 [HPRD, PhosphoPoint, SPIKE; PMID 9207191, 16189514]
Dusp1 (Dual specificity protein phosphatase 1) inhibits Mapk13 [ACSN, Cui2007, Wang; PMID 11359773]
Dusp10 (Dual specificity protein phosphatase 10) inhibits Mapk13 [ACSN, Cui2007, Wang; PMID 11359773]
Dusp16 inhibits Mapk13 [ACSN, Wang; PMID 11359773]
Dusp6 (Dual specificity protein phosphatase 6) inhibits Mapk13 [ACSN, Wang; PMID 11359773]
Gm42878 acts on Mapk13 [HPRD, InnateDB, PhosphoPoint; PMID 9628874]
Map2k4 (Dual specificity mitogen-activated protein kinase kinase 4) activates Mapk13 [KEGG-MEDICUS, SIGNOR, Wang; PMID 10066767]
Map2k7 (Dual specificity mitogen-activated protein kinase kinase 7) activates Mapk13 [KEGG-MEDICUS, SIGNOR, Wang; PMID 10066767]
Mapkapk5 (MAP kinase-activated protein kinase 5) acts on Mapk13 [HPRD, InnateDB, PhosphoPoint; PMID 9628874]
Signalling regulators without a cited paper, each activates Mapk13: Cdc42, Cyba, Cybb, Ncf1, Ncf2, Ncf4, Nox1, Nox3, Pgr, Zap70 [Wang]; Map2k1, Map2k2 [KEGG-MEDICUS]
Signalling regulators without a cited paper, each inhibits Mapk13: Dusp14, Dusp3, Dusp4, Dusp5, Dusp7, Dusp8, Dusp9, Ptpn5, Ptpn7, Ptprr [Wang]
Foxp3 (Forkhead box protein P3) regulates transcription of Mapk13 [HTRIdb; PMID 20554955]
Phosphorylation at Thr180 by Map2k3 [NCI-PID, PhosphoSite, SIGNOR, dbPTM; PMID 9790884, 10066767, 9374491]; Map2k6 [HPRD, KEA, PhosphoSite, Reactome, SIGNOR; PMID 9218798, 10066767]; Map2k7 [SIGNOR; PMID 10066767]; Map2k4 [SIGNOR; PMID 10066767]
Phosphorylation at Tyr182 by Map2k3 [NCI-PID, PhosphoSite, SIGNOR, dbPTM; PMID 9790884, 10066767, 18083107, 9374491]; Map2k6 [PhosphoSite, Reactome, SIGNOR; PMID 10066767]; Map2k7 [SIGNOR; PMID 10066767]; Map2k4 [SIGNOR; PMID 10066767]